RNA processing > RNA modification > tRNA maturation > KEOPS/EKC threonylcarbamoyl-AMP synthase complex > component CGI121
Oryza sativa Japonica Group, MapMan bin assignment (MapMan store resource 541)

Identifier: 16.2.4.2.3
Parent bin: RNA processing > RNA modification > tRNA maturation > KEOPS/EKC threonylcarbamoyl-AMP synthase complex

Genes assigned to this bin (1):
- LOC4325487 (uncharacterized LOC4325487)
